# Arginine biosynthesis - Penicillium rubens
KEGG pathway pcs00220
Organism: Penicillium rubens (Eukaryotes > Fungi > Ascomycetes > Eurotiomycetes)
Genes are placed on KEGG's reference pathway by orthology. The organism may not use every step.
Class: Metabolism > Amino acid metabolism

Ornithine biosynthesis, glutamate => ornithine (module M00028, complete in this genome)
1. L-Glutamate => N-Acetyl-L-glutamate. Acetyl-CoA + L-Glutamate <=> CoA + N-Acetyl-L-glutamate (R00259, EC 2.3.1.1). Catalysed by amino-acid N-acetyltransferase: N7525_009947; glutamate N-acetyltransferase / amino-acid N-acetyltransferase: N7525_004791.
2. N-Acetyl-L-glutamate => N-Acetyl-L-glutamate 5-phosphate. ATP + N-Acetyl-L-glutamate <=> ADP + N-Acetyl-L-glutamate 5-phosphate (R02649, EC 2.7.2.8). Catalysed by N-acetyl-gamma-glutamyl-phosphate reductase / acetylglutamate kinase: N7525_004064.
3. N-Acetyl-L-glutamate 5-phosphate => N-Acetyl-L-glutamate 5-semialdehyde. N-Acetyl-L-glutamate 5-semialdehyde + Orthophosphate + NADP+ <=> N-Acetyl-L-glutamate 5-phosphate + NADPH + H+ (R03443, EC 1.2.1.38). Catalysed by N-acetyl-gamma-glutamyl-phosphate reductase / acetylglutamate kinase: N7525_004064.
4. N-Acetyl-L-glutamate 5-semialdehyde => N-Acetylornithine. N-Acetylornithine + 2-Oxoglutarate <=> N-Acetyl-L-glutamate 5-semialdehyde + L-Glutamate (R02283, EC 2.6.1.11). Catalysed by acetylornithine aminotransferase: N7525_009855.
5. N-Acetylornithine => L-Ornithine. N-Acetylornithine + H2O <=> Acetate + L-Ornithine (R00669, EC 3.5.1.16). Catalysed by acetylornithine deacetylase: N7525_000175. Alternatively: N-Acetylornithine + L-Glutamate <=> L-Ornithine + N-Acetyl-L-glutamate (R02282, EC 2.3.1.35). Catalysed by glutamate N-acetyltransferase / amino-acid N-acetyltransferase: N7525_004791.

Arginine biosynthesis, ornithine => arginine (module M00844, complete in this genome)
1. Carbamoyl phosphate + L-Ornithine => L-Citrulline. Carbamoyl phosphate + L-Ornithine <=> Orthophosphate + L-Citrulline (R01398, EC 2.1.3.3). Catalysed by ornithine carbamoyltransferase: N7525_004511.
2. L-Citrulline + L-Aspartate => N-(L-Arginino)succinate. ATP + L-Citrulline + L-Aspartate <=> AMP + Diphosphate + N-(L-Arginino)succinate (R01954, EC 6.3.4.5). Catalysed by argininosuccinate synthase: N7525_001459.
3. N-(L-Arginino)succinate => L-Arginine + Fumarate. N-(L-Arginino)succinate <=> Fumarate + L-Arginine (R01086, EC 4.3.2.1). Catalysed by argininosuccinate lyase: N7525_009015.

Ornithine-ammonia cycle (module M00978, partly present)
1. Ammonia => L-Glutamine. ATP + L-Glutamate + Ammonia <=> ADP + Orthophosphate + L-Glutamine (R00253, EC 6.3.1.2). Catalysed by glutamine synthetase: N7525_001119, N7525_005899, N7525_009734.
2. L-Glutamine => Carbamoyl phosphate. 2 ATP + L-Glutamine + HCO3- + H2O <=> 2 ADP + Orthophosphate + L-Glutamate + Carbamoyl phosphate (R00575, EC 6.3.5.5). Catalysed by carbamoyl-phosphate synthase large subunit: N7525_004352; carbamoyl-phosphate synthase small subunit: N7525_008314; carbamoyl-phosphate synthase / aspartate carbamoyltransferase: N7525_006351.
3. Carbamoyl phosphate => L-Citrulline. Reaction R01398 (N7525_004511), as in step 1 of module M00844.
4. L-Citrulline => N-(L-Arginino)succinate. Reaction R01954 (N7525_001459), as in step 2 of module M00844.
5. N-(L-Arginino)succinate => L-Arginine. Reaction R01086 (N7525_009015), as in step 3 of module M00844.
6. L-Arginine => CO2 + Ammonia. Reaction R13308. No gene is listed for this step.

Further reactions
- N-Acetyl-L-citrulline => L-Citrulline. N-Acetyl-L-citrulline + H2O <=> Acetate + L-Citrulline (R09107, EC 3.5.1.16). Catalysed by acetylornithine deacetylase: N7525_000175.
- L-Arginine => L-Ornithine + Urea. L-Arginine + H2O <=> L-Ornithine + Urea (R00551, EC 3.5.3.1). Catalysed by arginase: N7525_003208.
- L-Glutamate <=> Ammonia. L-Glutamate + NAD+ + H2O <=> 2-Oxoglutarate + Ammonia + NADH + H+ (R00243, EC 1.4.1.2). Catalysed by glutamate dehydrogenase: N7525_005409.
- L-Glutamate <=> Ammonia. L-Glutamate + NADP+ + H2O <=> 2-Oxoglutarate + Ammonia + NADPH + H+ (R00248, EC 1.4.1.4). Catalysed by glutamate dehydrogenase (NADP+): N7525_004581.
- L-Glutamine => Ammonia. L-Glutamine + H2O <=> L-Glutamate + Ammonia (R00256, EC 6.3.5.5). Catalysed by carbamoyl-phosphate synthase large subunit: N7525_004352; carbamoyl-phosphate synthase small subunit: N7525_008314; carbamoyl-phosphate synthase / aspartate carbamoyltransferase: N7525_006351.
- Urea <=> Urea-1-carboxylate. ATP + Urea + HCO3- <=> ADP + Orthophosphate + Urea-1-carboxylate (R00774, EC 6.3.4.6). Catalysed by urea/guanidine carboxylase: N7525_009356.
- Urea => Ammonia + HCO3-. Urea + 2 H2O <=> HCO3- + 2 Ammonia (R13420, EC 3.5.1.5). Catalysed by urease: N7525_009657.
- 2-Oxoglutarate => L-Glutamate. L-Aspartate + 2-Oxoglutarate <=> Oxaloacetate + L-Glutamate (R00355, EC 2.6.1.1). Catalysed by aspartate aminotransferase, cytoplasmic: N7525_004008, N7525_004077, N7525_004417, N7525_011370; aspartate aminotransferase, mitochondrial: N7525_005053.

Modules complete in this genome
- Ornithine biosynthesis, glutamate => ornithine (M00028)
- Arginine biosynthesis, ornithine => arginine (M00844)
